Organism: Physcomitrium patens
Source: MapMan bin assignment (MapMan store resource 542)

Cofactor (4):
pp3c12_22810v3.1, pp3c5_8620v3.1, pp3c8_15900v3.1, pp3c15_6440v3.1

Cofactor (1):
pp3c13_18250v3.1

Cofactor (2):
pp3c13_2250v3.1 pp3c4_21480v3.1

Cofactor (1):
pp3c2_18070v3.1

Cofactor (2):
pp3c13_4420v3.1, pp3c9_6720v3.1

MapMan bin: Cytoskeleton organisation > actin and tubulin folding > post-CCT Tubulin folding pathway > TFC tubulin folding cofactors
Identifier: 20.3.3.1
Parent bin: Cytoskeleton organisation > actin and tubulin folding > post-CCT Tubulin folding pathway
Child terms with annotated genes: Cytoskeleton organisation > actin and tubulin folding > post-CCT Tubulin folding pathway > TFC tubulin folding cofactors > cofactor (TFC-A) (4); Cytoskeleton organisation > actin and tubulin folding > post-CCT Tubulin folding pathway > TFC tubulin folding cofactors > cofactor (TFC-B) (1); Cytoskeleton organisation > actin and tubulin folding > post-CCT Tubulin folding pathway > TFC tubulin folding cofactors > cofactor (TFC-C) (2); Cytoskeleton organisation > actin and tubulin folding > post-CCT Tubulin folding pathway > TFC tubulin folding cofactors > cofactor (TFC-D) (1); Cytoskeleton organisation > actin and tubulin folding > post-CCT Tubulin folding pathway > TFC tubulin folding cofactors > cofactor (TFC-E) (2)
